Menaquinone biosynthesis in Leuconostoc litchii

Class: Quinol/quinone metabolism. Proteins placed by automatic annotation (unreviewed entries).

Sub-pathway: menaquinol from 1,4-dihydroxy-2-naphthoate
Step 2 of 2: demethylmenaquinone methyltransferase (EC 2.1.1.163). Genes: ubiE (ESZ47_08585, A0A6P2CKY6)
  a 2-demethylmenaquinol + S-adenosyl-L-methionine = a menaquinol + S-adenosyl-L-homocysteine + H(+) [RHEA:42640]

Not placed at a step:
Member: o-succinylbenzoate--CoA ligase (EC 6.2.1.26). Genes: menE (ESZ47_08580, A0A6P2CLD2)
  2-succinylbenzoate + ATP + CoA = 2-succinylbenzoyl-CoA + AMP + diphosphate [RHEA:17009]
Member: 2-succinyl-5-enolpyruvyl-6-hydroxy-3-cyclohexene-1-carboxylic-acid synthase (EC 2.2.1.9). Genes: menD (ESZ47_03370, A0A6P2CME0)
  isochorismate + 2-oxoglutarate + H(+) = 5-enolpyruvoyl-6-hydroxy-2-succinyl-cyclohex-3-ene-1-carboxylate + CO2 [RHEA:25593]
Member: 2-succinyl-6-hydroxy-2,4-cyclohexadiene-1-carboxylate synthase (EC 4.2.99.20). Genes: menH (ESZ47_03365, A0A6P2CSD9)
  5-enolpyruvoyl-6-hydroxy-2-succinyl-cyclohex-3-ene-1-carboxylate = (1R,6R)-6-hydroxy-2-succinyl-cyclohexa-2,4-diene-1-carboxylate + pyruvate [RHEA:25597]
Member: 1,4-dihydroxy-2-naphthoyl-CoA synthase (EC 4.1.3.36). Genes: menB (ESZ47_08320, A0A652NDS1)
  2-succinylbenzoyl-CoA + H(+) = 1,4-dihydroxy-2-naphthoyl-CoA + H2O [RHEA:26562]
Other members. Genes: ESZ47_06430 (A0A652NEC6), menC (ESZ47_03360, A0A6P2CMU0)
